A KEGG organism pathway
Organism: Runella slithyformis (Prokaryotes > Bacteria > Bacteroidota > Runella)
Projected from a reference pathway through KEGG orthologs, so not all of it need apply to this organism.

[Reaction sequence 1]
1. Pyruvate => (S)-2-Acetolactate. (S)-2-Acetolactate + CO2 <=> 2 Pyruvate (R00226, EC 2.2.1.6). Catalysed by acetolactate synthase I/II/III large subunit: Runsl_0757; acetolactate synthase I/III small subunit: Runsl_0756.
2. (S)-2-Acetolactate <=> 3-Hydroxy-3-methyl-2-oxobutanoic acid (R05071, EC 1.1.1.86). Catalysed by ketol-acid reductoisomerase: Runsl_0754.
3. 3-Hydroxy-3-methyl-2-oxobutanoic acid <=> (R)-2,3-Dihydroxy-3-methylbutanoate. (R)-2,3-Dihydroxy-3-methylbutanoate + NADP+ <=> 3-Hydroxy-3-methyl-2-oxobutanoic acid + NADPH + H+ (R04440, EC 1.1.1.86). Catalysed by ketol-acid reductoisomerase: Runsl_0754.
Alternative to steps 2-3: (S)-2-Acetolactate => (R)-2,3-Dihydroxy-3-methylbutanoate. (R)-2,3-Dihydroxy-3-methylbutanoate + NADP+ <=> (S)-2-Acetolactate + NADPH + H+ (R04439, EC 1.1.1.86). Catalysed by ketol-acid reductoisomerase: Runsl_0754.
4. (R)-2,3-Dihydroxy-3-methylbutanoate => 3-Methyl-2-oxobutanoic acid. (R)-2,3-Dihydroxy-3-methylbutanoate <=> 3-Methyl-2-oxobutanoic acid + H2O (R04441, EC 4.2.1.9). Catalysed by dihydroxy-acid dehydratase: Runsl_0758.
5. 3-Methyl-2-oxobutanoic acid => L-Valine. L-Valine + 2-Oxoglutarate <=> 3-Methyl-2-oxobutanoic acid + L-Glutamate (R01214, EC 2.6.1.42). Catalysed by branched-chain amino acid aminotransferase: Runsl_2120, Runsl_3138.
6. New starting compound: 2-Oxobutanoate => (S)-2-Aceto-2-hydroxybutanoate. Pyruvate + 2-Oxobutanoate <=> (S)-2-Aceto-2-hydroxybutanoate + CO2 (R08648, EC 2.2.1.6). Catalysed by acetolactate synthase I/II/III large subunit: Runsl_0757; acetolactate synthase I/III small subunit: Runsl_0756.
7. (S)-2-Aceto-2-hydroxybutanoate <=> (R)-3-Hydroxy-3-methyl-2-oxopentanoate (R05069, EC 1.1.1.86). Catalysed by ketol-acid reductoisomerase: Runsl_0754.
8. (R)-3-Hydroxy-3-methyl-2-oxopentanoate <=> (R)-2,3-Dihydroxy-3-methylpentanoate. (R)-2,3-Dihydroxy-3-methylpentanoate + NADP+ <=> (R)-3-Hydroxy-3-methyl-2-oxopentanoate + NADPH + H+ (R05068, EC 1.1.1.86). Catalysed by ketol-acid reductoisomerase: Runsl_0754.
9. (R)-2,3-Dihydroxy-3-methylpentanoate => (S)-3-Methyl-2-oxopentanoic acid. (R)-2,3-Dihydroxy-3-methylpentanoate <=> (S)-3-Methyl-2-oxopentanoic acid + H2O (R05070, EC 4.2.1.9). Catalysed by dihydroxy-acid dehydratase: Runsl_0758.
10. (S)-3-Methyl-2-oxopentanoic acid => L-Isoleucine. L-Isoleucine + 2-Oxoglutarate <=> (S)-3-Methyl-2-oxopentanoic acid + L-Glutamate (R02199, EC 2.6.1.42). Catalysed by branched-chain amino acid aminotransferase: Runsl_2120, Runsl_3138.

[Reaction sequence 2]
1. Pyruvate => (R)-2-Methylmalate. Acetyl-CoA + Pyruvate + H2O <=> (R)-2-Methylmalate + CoA (R07399, EC 2.3.3.21). Catalysed by (R)-citramalate synthase: Runsl_0744.
2. (R)-2-Methylmalate => 2-Methylmaleate. (R)-2-Methylmalate <=> 2-Methylmaleate + H2O (R03896, EC 4.2.1.35). Catalysed by 3-isopropylmalate/(R)-2-methylmalate dehydratase large subunit: Runsl_0746; 3-isopropylmalate/(R)-2-methylmalate dehydratase small subunit: Runsl_0745.
3. 2-Methylmaleate => D-erythro-3-Methylmalate. 2-Methylmaleate + H2O <=> D-erythro-3-Methylmalate (R03898, EC 4.2.1.35). Catalysed by 3-isopropylmalate/(R)-2-methylmalate dehydratase large subunit: Runsl_0746; 3-isopropylmalate/(R)-2-methylmalate dehydratase small subunit: Runsl_0745.
4. D-erythro-3-Methylmalate => 2-Oxobutanoate. 2-Oxobutanoate + CO2 + NADH + H+ <=> D-erythro-3-Methylmalate + NAD+ (R00994, EC 1.1.1.85). Catalysed by 3-isopropylmalate dehydrogenase: Runsl_0742.

[Reaction sequence 3]
1. 3-Methyl-2-oxobutanoic acid + Acetyl-CoA => alpha-Isopropylmalate. alpha-Isopropylmalate + CoA <=> Acetyl-CoA + 3-Methyl-2-oxobutanoic acid + H2O (R01213, EC 2.3.3.13). Catalysed by 2-isopropylmalate synthase: Runsl_0614.
2. alpha-Isopropylmalate <=> (2R,3S)-3-Isopropylmalate. alpha-Isopropylmalate <=> 2-Isopropylmaleate + H2O (R03968, EC 4.2.1.33). Catalysed by 3-isopropylmalate/(R)-2-methylmalate dehydratase large subunit: Runsl_0746; 3-isopropylmalate/(R)-2-methylmalate dehydratase small subunit: Runsl_0745. Then: (2R,3S)-3-Isopropylmalate <=> 2-Isopropylmaleate + H2O (R04001, EC 4.2.1.33). Catalysed by 3-isopropylmalate/(R)-2-methylmalate dehydratase large subunit: Runsl_0746; 3-isopropylmalate/(R)-2-methylmalate dehydratase small subunit: Runsl_0745.
3. (2R,3S)-3-Isopropylmalate => 4-Methyl-2-oxopentanoate. (2R,3S)-3-Isopropylmalate + NAD+ <=> (2S)-2-Isopropyl-3-oxosuccinate + NADH + H+ (R04426, EC 1.1.1.85). Catalysed by 3-isopropylmalate dehydrogenase: Runsl_0742. Then: 4-Methyl-2-oxopentanoate + CO2 <=> (2S)-2-Isopropyl-3-oxosuccinate (R01652). Non-enzymatic.

[Further reactions]
L-Threonine => 2-Oxobutanoate. L-Threonine <=> 2-Oxobutanoate + Ammonia (R00996, EC 4.3.1.19). Catalysed by threonine dehydratase: Runsl_0753.
3-Methyl-2-oxobutanoic acid <=> L-Valine. L-Valine + Pyruvate <=> 3-Methyl-2-oxobutanoic acid + L-Alanine (R01215, EC 2.6.1.66). Catalysed by alanine-synthesizing transaminase: Runsl_4857.
L-Leucine <=> 4-Methyl-2-oxopentanoate. L-Leucine + 2-Oxoglutarate <=> 4-Methyl-2-oxopentanoate + L-Glutamate (R01090, EC 2.6.1.42). Catalysed by branched-chain amino acid aminotransferase: Runsl_2120, Runsl_3138.

[Compounds on the reference map, across all species]
Pyruvate; Acetyl-CoA; 2-Oxobutanoate; L-Leucine; 3-Methyl-2-oxobutanoic acid; L-Valine; L-Threonine; 4-Methyl-2-oxopentanoate; L-Isoleucine; (S)-3-Methyl-2-oxopentanoic acid; 2-Methylmaleate; alpha-Isopropylmalate; (R)-2-Methylmalate; 2-Isopropylmaleate; 3-Hydroxy-3-methyl-2-oxobutanoic acid; (2S)-2-Isopropyl-3-oxosuccinate; (R)-2,3-Dihydroxy-3-methylbutanoate; (2R,3S)-3-Isopropylmalate; (S)-2-Aceto-2-hydroxybutanoate; (R)-2,3-Dihydroxy-3-methylpentanoate; (S)-2-Acetolactate; D-erythro-3-Methylmalate; (R)-3-Hydroxy-3-methyl-2-oxopentanoate

The pathway described above: Valine, leucine and isoleucine biosynthesis - Runella slithyformis
KEGG pathway rsi00290
Class: Metabolism > Amino acid metabolism

[Modules complete in this genome]
Valine/isoleucine biosynthesis, pyruvate => valine / 2-oxobutanoate => isoleucine (M00019)
Isoleucine biosynthesis, pyruvate => 2-oxobutanoate (M00535)
Isoleucine biosynthesis, threonine => 2-oxobutanoate => isoleucine (M00570)
Leucine biosynthesis, 2-oxoisovalerate => 2-oxoisocaproate (M00432)

[Related pathways]
Glycine, serine and threonine metabolism; Valine, leucine and isoleucine degradation; Pyruvate metabolism
